Organism: Bradyrhizobium retamae. Proteins placed by automatic annotation (unreviewed entries).

Sub-pathway: GDP-L-fucose from GDP-alpha-D-mannose
Step 2 of 2: GDP-L-fucose synthase (EC 1.1.1.271). Genes: fcl (CQ13_24340, A0A0R3N4X1)
  GDP-beta-L-fucose + NADP(+) = GDP-4-dehydro-alpha-D-rhamnose + NADPH + H(+) [RHEA:18885]

Pathway: GDP-L-fucose biosynthesis via de novo pathway (nucleotide-sugar biosynthesis) in Bradyrhizobium retamae.
